Organism: Marinicauda pacifica. Proteins placed by automatic annotation (unreviewed entries).

Other members. Genes: E5162_09415 (A0A4S2HCR7)

Pathway: UMP biosynthesis via salvage pathway (pyrimidine metabolism) in Marinicauda pacifica.
